Regulon: LOC107409268 targets (part 3 of 4)
Species: Ziziphus jujuba
Database: PlantRegMap
Method: promoter scan with the factor's binding motif, no further support

Genes with the motif in their promoter, continued:
LOC107420211, LOC107420214, LOC107420215, LOC107420221, LOC107420226, LOC107420229, LOC107420232, LOC107420233, LOC107420236, LOC107420243, LOC107420244, LOC107420245, LOC107420246, LOC107420249, LOC107420266, LOC107420269, LOC107420274, LOC107420275, LOC107420276, LOC107420279, LOC107420282, LOC107420287, LOC107420288, LOC107420289, LOC107420296,
LOC107420312, LOC107420324, LOC107420347, LOC107420352, LOC107420353, LOC107420355, LOC107420356, LOC107420360, LOC107420372, LOC107420373, LOC107420383, LOC107420385, LOC107420386, LOC107420388, LOC107420393, LOC107420395, LOC107420396, LOC107420398, LOC107420400, LOC107420401, LOC107420402, LOC107420406, LOC107420407, LOC107420416, LOC107420424,
LOC107420428, LOC107420435, LOC107420446, LOC107420448, LOC107420456, LOC107420460, LOC107420465, LOC107420467, LOC107420468, LOC107420472, LOC107420474, LOC107420477, LOC107420478, LOC107420480, LOC107420484, LOC107420486, LOC107420492, LOC107420506, LOC107420508, LOC107420512, LOC107420528, LOC107420536, LOC107420538, LOC107420542, LOC107420549,
LOC107420554, LOC107420556, LOC107420557, LOC107420563, LOC107420581, LOC107420582, LOC107420584, LOC107420586, LOC107420594, LOC107420596, LOC107420601, LOC107420604, LOC107420606, LOC107420609, LOC107420615, LOC107420617, LOC107420619, LOC107420623, LOC107420635, LOC107420639, LOC107420640, LOC107420642, LOC107420643, LOC107420649, LOC107420650,
LOC107420666, LOC107420671, LOC107420675, LOC107420687, LOC107420692, LOC107420694, LOC107420696, LOC107420697, LOC107420698, LOC107420703, LOC107420704, LOC107420712, LOC107420715, LOC107420716, LOC107420717, LOC107420719, LOC107420729, LOC107420737, LOC107420738, LOC107420743, LOC107420746, LOC107420748, LOC107420751, LOC107420754, LOC107420755,
LOC107420758, LOC107420759, LOC107420762, LOC107420766, LOC107420767, LOC107420776, LOC107420779, LOC107420781, LOC107420782, LOC107420784, LOC107420785, LOC107420786, LOC107420790, LOC107420798, LOC107420799, LOC107420800, LOC107420801, LOC107420803, LOC107420821, LOC107420828, LOC107420843, LOC107420844, LOC107420846, LOC107420854, LOC107420861,
LOC107420866, LOC107420868, LOC107420879, LOC107420884, LOC107420891, LOC107420892, LOC107420897, LOC107420898, LOC107420903, LOC107420904, LOC107420908, LOC107420910, LOC107420911, LOC107420912, LOC107420913, LOC107420916, LOC107420924, LOC107420925, LOC107420926, LOC107420927, LOC107420928, LOC107420929, LOC107420942, LOC107420948, LOC107420949,
LOC107420961, LOC107420963, LOC107420972, LOC107420980, LOC107420983, LOC107420989, LOC107420990, LOC107421004, LOC107421005, LOC107421012, LOC107421013, LOC107421016, LOC107421018, LOC107421023, LOC107421026, LOC107421028, LOC107421033, LOC107421036, LOC107421037, LOC107421040, LOC107421044, LOC107421046, LOC107421048, LOC107421050, LOC107421053,
LOC107421054, LOC107421059, LOC107421067, LOC107421069, LOC107421071, LOC107421074, LOC107421080, LOC107421082, LOC107421088, LOC107421093, LOC107421096, LOC107421097, LOC107421103, LOC107421111, LOC107421112, LOC107421113, LOC107421114, LOC107421120, LOC107421121, LOC107421124, LOC107421126, LOC107421135, LOC107421136, LOC107421138, LOC107421140,
LOC107421141, LOC107421151, LOC107421154, LOC107421159, LOC107421164, LOC107421170, LOC107421178, LOC107421179, LOC107421180, LOC107421182, LOC107421184, LOC107421188, LOC107421189, LOC107421191, LOC107421197, LOC107421203, LOC107421204, LOC107421210, LOC107421216, LOC107421219, LOC107421222, LOC107421223, LOC107421224, LOC107421231, LOC107421233,
LOC107421240, LOC107421247, LOC107421250, LOC107421251, LOC107421259, LOC107421264, LOC107421269, LOC107421274, LOC107421277, LOC107421278, LOC107421279, LOC107421283, LOC107421285, LOC107421286, LOC107421289, LOC107421293, LOC107421298, LOC107421308, LOC107421312, LOC107421313, LOC107421315, LOC107421320, LOC107421323, LOC107421331, LOC107421343,
LOC107421345, LOC107421346, LOC107421352, LOC107421353, LOC107421354, LOC107421355, LOC107421357, LOC107421361, LOC107421368, LOC107421369, LOC107421370, LOC107421376, LOC107421377, LOC107421379, LOC107421382, LOC107421384, LOC107421391, LOC107421392, LOC107421393, LOC107421394, LOC107421399, LOC107421402, LOC107421403, LOC107421406, LOC107421412,
LOC107421417, LOC107421420, LOC107421423, LOC107421440, LOC107421445, LOC107421448, LOC107421451, LOC107421452, LOC107421453, LOC107421454, LOC107421461, LOC107421462, LOC107421463, LOC107421465, LOC107421466, LOC107421467, LOC107421471, LOC107421475, LOC107421486, LOC107421494, LOC107421496, LOC107421498, LOC107421506, LOC107421523, LOC107421525,
LOC107421526, LOC107421531, LOC107421532, LOC107421535, LOC107421536, LOC107421538, LOC107421539, LOC107421541, LOC107421545, LOC107421548, LOC107421550, LOC107421554, LOC107421558, LOC107421559, LOC107421560, LOC107421562, LOC107421565, LOC107421569, LOC107421570, LOC107421571, LOC107421580, LOC107421586, LOC107421589, LOC107421590, LOC107421593,
LOC107421599, LOC107421603, LOC107421607, LOC107421608, LOC107421618, LOC107421626, LOC107421648, LOC107421653, LOC107421654, LOC107421656, LOC107421657, LOC107421659, LOC107421660, LOC107421667, LOC107421668, LOC107421671, LOC107421673, LOC107421675, LOC107421681, LOC107421682, LOC107421683, LOC107421686, LOC107421688, LOC107421690, LOC107421694,
LOC107421697, LOC107421699, LOC107421701, LOC107421702, LOC107421709, LOC107421712, LOC107421715, LOC107421716, LOC107421717, LOC107421725, LOC107421730, LOC107421732, LOC107421736, LOC107421738, LOC107421740, LOC107421743, LOC107421745, LOC107421748, LOC107421749, LOC107421753, LOC107421758, LOC107421765, LOC107421767, LOC107421769, LOC107421770,
LOC107421779, LOC107421782, LOC107421783, LOC107421784, LOC107421788, LOC107421793, LOC107421796, LOC107421800, LOC107421801, LOC107421803, LOC107421805, LOC107421811, LOC107421812, LOC107421822, LOC107421829, LOC107421834, LOC107421839, LOC107421840, LOC107421841, LOC107421842, LOC107421854, LOC107421867, LOC107421868, LOC107421881, LOC107421882,
LOC107421888, LOC107421892, LOC107421893, LOC107421897, LOC107421907, LOC107421908, LOC107421912, LOC107421913, LOC107421919, LOC107421922, LOC107421938, LOC107421940, LOC107421943, LOC107421949, LOC107421953, LOC107421964, LOC107421966, LOC107421983, LOC107421995, LOC107421997, LOC107422012, LOC107422015, LOC107422018, LOC107422024, LOC107422029,
LOC107422030, LOC107422035, LOC107422052, LOC107422056, LOC107422063, LOC107422065, LOC107422066, LOC107422067, LOC107422075, LOC107422082, LOC107422085, LOC107422090, LOC107422092, LOC107422094, LOC107422097, LOC107422103, LOC107422105, LOC107422108, LOC107422115, LOC107422116, LOC107422118, LOC107422122, LOC107422124, LOC107422135, LOC107422142,
LOC107422148, LOC107422153, LOC107422166, LOC107422167, LOC107422170, LOC107422171, LOC107422175, LOC107422184, LOC107422185, LOC107422200, LOC107422201, LOC107422206, LOC107422210, LOC107422211, LOC107422215, LOC107422216, LOC107422226, LOC107422230, LOC107422231, LOC107422234, LOC107422243, LOC107422247, LOC107422251, LOC107422255, LOC107422257,
LOC107422265, LOC107422268, LOC107422269, LOC107422277, LOC107422284, LOC107422288, LOC107422291, LOC107422297, LOC107422298, LOC107422304, LOC107422307, LOC107422308, LOC107422310, LOC107422316, LOC107422319, LOC107422320, LOC107422323, LOC107422327, LOC107422331, LOC107422335, LOC107422339, LOC107422340, LOC107422344, LOC107422358, LOC107422360,
LOC107422362, LOC107422364, LOC107422365, LOC107422366, LOC107422368, LOC107422379, LOC107422380, LOC107422386, LOC107422389, LOC107422391, LOC107422394, LOC107422401, LOC107422404, LOC107422407, LOC107422415, LOC107422418, LOC107422423, LOC107422431, LOC107422433, LOC107422441, LOC107422444, LOC107422445, LOC107422450, LOC107422453, LOC107422466,
LOC107422469, LOC107422470, LOC107422471, LOC107422479, LOC107422481, LOC107422482, LOC107422483, LOC107422484, LOC107422485, LOC107422493, LOC107422503, LOC107422514, LOC107422516, LOC107422518, LOC107422522, LOC107422524, LOC107422525, LOC107422533, LOC107422535, LOC107422538, LOC107422540, LOC107422542, LOC107422544, LOC107422549, LOC107422557,
LOC107422558, LOC107422560, LOC107422564, LOC107422565, LOC107422566, LOC107422586, LOC107422590, LOC107422605, LOC107422606, LOC107422609, LOC107422611, LOC107422614, LOC107422618, LOC107422620, LOC107422622, LOC107422623, LOC107422625, LOC107422627, LOC107422628, LOC107422630, LOC107422632, LOC107422638, LOC107422644, LOC107422651, LOC107422656,
LOC107422660, LOC107422661, LOC107422662, LOC107422663, LOC107422667, LOC107422670, LOC107422671, LOC107422682, LOC107422687, LOC107422693, LOC107422698, LOC107422700, LOC107422705, LOC107422710, LOC107422713, LOC107422720, LOC107422734, LOC107422736, LOC107422738, LOC107422739, LOC107422741, LOC107422752, LOC107422757, LOC107422758, LOC107422760,
LOC107422762, LOC107422770, LOC107422771, LOC107422779, LOC107422782, LOC107422787, LOC107422790, LOC107422791, LOC107422794, LOC107422796, LOC107422801, LOC107422807, LOC107422810, LOC107422816, LOC107422817, LOC107422819, LOC107422825, LOC107422831, LOC107422832, LOC107422836, LOC107422837, LOC107422841, LOC107422842, LOC107422847, LOC107422851,
LOC107422857, LOC107422859, LOC107422867, LOC107422868, LOC107422871, LOC107422875, LOC107422879, LOC107422888, LOC107422890, LOC107422893, LOC107422896, LOC107422899, LOC107422911, LOC107422912, LOC107422916, LOC107422923, LOC107422924, LOC107422931, LOC107422933, LOC107422941, LOC107422945, LOC107422947, LOC107422959, LOC107422961, LOC107422964,
LOC107422965, LOC107422969, LOC107422970, LOC107422971, LOC107422972, LOC107422973, LOC107422978, LOC107422979, LOC107422980, LOC107422987, LOC107423000, LOC107423010, LOC107423014, LOC107423017, LOC107423022, LOC107423024, LOC107423026, LOC107423030, LOC107423034, LOC107423038, LOC107423040, LOC107423043, LOC107423046, LOC107423048, LOC107423050,
LOC107423054, LOC107423055, LOC107423061, LOC107423070, LOC107423079, LOC107423080, LOC107423082, LOC107423086, LOC107423088, LOC107423089, LOC107423092, LOC107423093, LOC107423101, LOC107423102, LOC107423104, LOC107423109, LOC107423111, LOC107423112, LOC107423117, LOC107423118, LOC107423129, LOC107423136, LOC107423145, LOC107423147, LOC107423149,
LOC107423150, LOC107423151, LOC107423152, LOC107423155, LOC107423166, LOC107423168, LOC107423171, LOC107423172, LOC107423175, LOC107423177, LOC107423178, LOC107423179, LOC107423189, LOC107423197, LOC107423201, LOC107423208, LOC107423211, LOC107423216, LOC107423218, LOC107423221, LOC107423223, LOC107423228, LOC107423229, LOC107423230, LOC107423232,
LOC107423235, LOC107423236, LOC107423237, LOC107423238, LOC107423241, LOC107423244, LOC107423249, LOC107423251, LOC107423252, LOC107423257, LOC107423263, LOC107423267, LOC107423269, LOC107423270, LOC107423271, LOC107423275, LOC107423277, LOC107423279, LOC107423280, LOC107423283, LOC107423287, LOC107423293, LOC107423295, LOC107423303, LOC107423313,
LOC107423315, LOC107423318, LOC107423319, LOC107423320, LOC107423324, LOC107423334, LOC107423335, LOC107423338, LOC107423339, LOC107423343, LOC107423344, LOC107423345, LOC107423346, LOC107423350, LOC107423352, LOC107423353, LOC107423354, LOC107423355, LOC107423357, LOC107423364, LOC107423366, LOC107423367, LOC107423376, LOC107423377, LOC107423381,
LOC107423385, LOC107423388, LOC107423390, LOC107423391, LOC107423396, LOC107423399, LOC107423402, LOC107423403, LOC107423404, LOC107423406, LOC107423408, LOC107423410, LOC107423417, LOC107423421, LOC107423422, LOC107423428, LOC107423429, LOC107423445, LOC107423448, LOC107423456, LOC107423458, LOC107423459, LOC107423468, LOC107423474, LOC107423477,
LOC107423478, LOC107423482, LOC107423484, LOC107423491, LOC107423501, LOC107423505, LOC107423507, LOC107423508, LOC107423509, LOC107423513, LOC107423514, LOC107423517, LOC107423535, LOC107423537, LOC107423539, LOC107423540, LOC107423541, LOC107423543, LOC107423551, LOC107423553, LOC107423554, LOC107423555, LOC107423560, LOC107423564, LOC107423570,
LOC107423571, LOC107423573, LOC107423576, LOC107423585, LOC107423588, LOC107423597, LOC107423600, LOC107423603, LOC107423604, LOC107423610, LOC107423612, LOC107423613, LOC107423618, LOC107423621, LOC107423624, LOC107423625, LOC107423626, LOC107423628, LOC107423634, LOC107423636, LOC107423638, LOC107423648, LOC107423652, LOC107423663, LOC107423664,
LOC107423665, LOC107423667, LOC107423670, LOC107423672, LOC107423673, LOC107423675, LOC107423679, LOC107423683, LOC107423685, LOC107423686, LOC107423687, LOC107423688, LOC107423689, LOC107423693, LOC107423694, LOC107423695, LOC107423696, LOC107423697, LOC107423702, LOC107423707, LOC107423710, LOC107423715, LOC107423721, LOC107423722, LOC107423725,
LOC107423729, LOC107423735, LOC107423736, LOC107423740, LOC107423743, LOC107423749, LOC107423753, LOC107423756, LOC107423757, LOC107423761, LOC107423770, LOC107423771, LOC107423776, LOC107423779, LOC107423780, LOC107423784, LOC107423785, LOC107423789, LOC107423792, LOC107423793, LOC107423800, LOC107423807, LOC107423808, LOC107423814, LOC107423818,
LOC107423825, LOC107423832, LOC107423834, LOC107423840, LOC107423842, LOC107423846, LOC107423847, LOC107423852, LOC107423872, LOC107423882, LOC107423890, LOC107423895, LOC107423896, LOC107423897, LOC107423898, LOC107423905, LOC107423913, LOC107423916, LOC107423921, LOC107423922, LOC107423925, LOC107423927, LOC107423928, LOC107423932, LOC107423934,
LOC107423938, LOC107423939, LOC107423942, LOC107423943, LOC107423945, LOC107423953, LOC107423957, LOC107423959, LOC107423967, LOC107423969, LOC107423982, LOC107423985, LOC107423986, LOC107423992, LOC107423993, LOC107423996, LOC107424008, LOC107424009, LOC107424013, LOC107424014, LOC107424018, LOC107424020, LOC107424023, LOC107424024, LOC107424030,
LOC107424031, LOC107424035, LOC107424037, LOC107424040, LOC107424043, LOC107424054, LOC107424058, LOC107424061, LOC107424062, LOC107424069, LOC107424071, LOC107424073, LOC107424076, LOC107424080, LOC107424083, LOC107424087, LOC107424088, LOC107424094, LOC107424097, LOC107424103, LOC107424104, LOC107424108, LOC107424116, LOC107424117, LOC107424118,
LOC107424119, LOC107424120, LOC107424130, LOC107424137, LOC107424139, LOC107424141, LOC107424146, LOC107424147, LOC107424149, LOC107424152, LOC107424154, LOC107424160, LOC107424162, LOC107424163, LOC107424172, LOC107424174, LOC107424177, LOC107424178, LOC107424194, LOC107424206, LOC107424207, LOC107424212, LOC107424214, LOC107424218, LOC107424219,
LOC107424239, LOC107424241, LOC107424243, LOC107424245, LOC107424246, LOC107424248, LOC107424255, LOC107424264, LOC107424267, LOC107424268, LOC107424274, LOC107424277, LOC107424278, LOC107424280, LOC107424284, LOC107424286, LOC107424296, LOC107424297, LOC107424309, LOC107424311, LOC107424312, LOC107424313, LOC107424319, LOC107424327, LOC107424331,
LOC107424334, LOC107424336, LOC107424337, LOC107424349, LOC107424354, LOC107424363, LOC107424370, LOC107424375, LOC107424379, LOC107424381, LOC107424384, LOC107424390, LOC107424395, LOC107424402, LOC107424417, LOC107424421, LOC107424434, LOC107424437, LOC107424438, LOC107424442, LOC107424447, LOC107424448, LOC107424451, LOC107424453, LOC107424458,
LOC107424459, LOC107424464, LOC107424465, LOC107424468, LOC107424469, LOC107424470, LOC107424473, LOC107424480, LOC107424481, LOC107424483, LOC107424486, LOC107424495, LOC107424496, LOC107424498, LOC107424501, LOC107424509, LOC107424514, LOC107424516, LOC107424521, LOC107424522, LOC107424523, LOC107424526, LOC107424528, LOC107424529, LOC107424530,
LOC107424532, LOC107424533, LOC107424537, LOC107424540, LOC107424542, LOC107424543, LOC107424548, LOC107424549, LOC107424551, LOC107424556, LOC107424558, LOC107424567, LOC107424568, LOC107424569, LOC107424573, LOC107424574, LOC107424577, LOC107424579, LOC107424590, LOC107424598, LOC107424603, LOC107424616, LOC107424617, LOC107424619, LOC107424623,
LOC107424630, LOC107424637, LOC107424651, LOC107424655, LOC107424660, LOC107424666, LOC107424679, LOC107424682, LOC107424683, LOC107424684, LOC107424689, LOC107424691, LOC107424694, LOC107424696, LOC107424699, LOC107424701, LOC107424702, LOC107424709, LOC107424710, LOC107424711, LOC107424714, LOC107424718, LOC107424725, LOC107424726, LOC107424729,
LOC107424730, LOC107424731, LOC107424732, LOC107424739, LOC107424741, LOC107424743, LOC107424759, LOC107424761, LOC107424766, LOC107424768, LOC107424770, LOC107424773, LOC107424775, LOC107424778, LOC107424780, LOC107424784, LOC107424795, LOC107424797, LOC107424798, LOC107424799, LOC107424801, LOC107424802, LOC107424810, LOC107424811, LOC107424816,
LOC107424827, LOC107424828, LOC107424830, LOC107424836, LOC107424839, LOC107424840, LOC107424841, LOC107424842, LOC107424847, LOC107424862, LOC107424866, LOC107424880, LOC107424881, LOC107424885, LOC107424887, LOC107424905, LOC107424909, LOC107424911, LOC107424912, LOC107424915, LOC107424916, LOC107424920, LOC107424926, LOC107424931, LOC107424932,
LOC107424934, LOC107424944, LOC107424945, LOC107424950, LOC107424951, LOC107424953, LOC107424956, LOC107424961, LOC107424965, LOC107424972, LOC107424973, LOC107424977, LOC107424981, LOC107424982, LOC107424983, LOC107424991, LOC107424995, LOC107424999, LOC107425001, LOC107425006, LOC107425008, LOC107425011, LOC107425017, LOC107425022, LOC107425023,
LOC107425025, LOC107425031, LOC107425036, LOC107425039, LOC107425044, LOC107425046, LOC107425048, LOC107425051, LOC107425066, LOC107425072, LOC107425079, LOC107425082, LOC107425083, LOC107425084, LOC107425086, LOC107425089, LOC107425094, LOC107425098, LOC107425100, LOC107425105, LOC107425108, LOC107425116, LOC107425117, LOC107425122, LOC107425125,
LOC107425130, LOC107425138, LOC107425141, LOC107425142, LOC107425144, LOC107425145, LOC107425146, LOC107425148, LOC107425153, LOC107425155, LOC107425163, LOC107425168, LOC107425170, LOC107425171, LOC107425180, LOC107425181, LOC107425187, LOC107425191, LOC107425192, LOC107425195, LOC107425196, LOC107425203, LOC107425204, LOC107425205, LOC107425220,
LOC107425223, LOC107425225, LOC107425230, LOC107425233, LOC107425237, LOC107425244, LOC107425247, LOC107425249, LOC107425253, LOC107425255, LOC107425257, LOC107425260, LOC107425267, LOC107425268, LOC107425270, LOC107425271, LOC107425272, LOC107425273, LOC107425278, LOC107425282, LOC107425283, LOC107425285, LOC107425301, LOC107425311, LOC107425314,
LOC107425320, LOC107425331, LOC107425333, LOC107425335, LOC107425336, LOC107425337, LOC107425340, LOC107425342, LOC107425344, LOC107425349, LOC107425352, LOC107425357, LOC107425360, LOC107425361, LOC107425362, LOC107425364, LOC107425367, LOC107425370, LOC107425373, LOC107425376, LOC107425380, LOC107425384, LOC107425386, LOC107425390, LOC107425399,
LOC107425400, LOC107425401, LOC107425402, LOC107425403, LOC107425413, LOC107425422, LOC107425431, LOC107425434, LOC107425442, LOC107425443, LOC107425447, LOC107425450, LOC107425452, LOC107425454, LOC107425468, LOC107425472, LOC107425477, LOC107425484, LOC107425489, LOC107425490, LOC107425492, LOC107425496, LOC107425501, LOC107425503, LOC107425504,
LOC107425511, LOC107425517, LOC107425527, LOC107425529, LOC107425534, LOC107425537, LOC107425546, LOC107425551, LOC107425552, LOC107425553, LOC107425558, LOC107425564, LOC107425569, LOC107425571, LOC107425573, LOC107425582, LOC107425590, LOC107425593, LOC107425595, LOC107425596, LOC107425597, LOC107425599, LOC107425600, LOC107425602, LOC107425609,
LOC107425610, LOC107425618, LOC107425621, LOC107425625, LOC107425631, LOC107425634, LOC107425635, LOC107425638, LOC107425643, LOC107425650, LOC107425651, LOC107425664, LOC107425667, LOC107425669, LOC107425672, LOC107425675, LOC107425678, LOC107425683, LOC107425688, LOC107425690, LOC107425691, LOC107425693, LOC107425696, LOC107425699, LOC107425707,
LOC107425734, LOC107425737, LOC107425740, LOC107425744, LOC107425751, LOC107425753, LOC107425757, LOC107425758, LOC107425760, LOC107425761, LOC107425764, LOC107425767, LOC107425768, LOC107425773, LOC107425774, LOC107425779, LOC107425788, LOC107425792, LOC107425796, LOC107425802, LOC107425805, LOC107425806, LOC107425808, LOC107425809, LOC107425814,
LOC107425827, LOC107425830, LOC107425838, LOC107425846, LOC107425847, LOC107425848, LOC107425857, LOC107425872, LOC107425878, LOC107425879, LOC107425880, LOC107425882, LOC107425884, LOC107425888, LOC107425892, LOC107425896, LOC107425898, LOC107425900, LOC107425910, LOC107425911, LOC107425913, LOC107425915, LOC107425931, LOC107425934, LOC107425938,
LOC107425940, LOC107425944, LOC107425945, LOC107425950, LOC107425951, LOC107425954, LOC107425972, LOC107425973, LOC107425975, LOC107425976, LOC107425977, LOC107425979, LOC107425981, LOC107425984, LOC107425985, LOC107425986, LOC107425989, LOC107425995, LOC107425996, LOC107425997, LOC107426002, LOC107426003, LOC107426006, LOC107426007, LOC107426009,
LOC107426022, LOC107426027, LOC107426029, LOC107426034, LOC107426041, LOC107426042, LOC107426047, LOC107426048, LOC107426049, LOC107426054, LOC107426055, LOC107426057, LOC107426060, LOC107426067, LOC107426068, LOC107426069, LOC107426070, LOC107426071, LOC107426072, LOC107426073, LOC107426079, LOC107426084, LOC107426093, LOC107426094, LOC107426095,
LOC107426102, LOC107426105, LOC107426108, LOC107426109, LOC107426118, LOC107426121, LOC107426128, LOC107426141, LOC107426153, LOC107426160, LOC107426163, LOC107426168, LOC107426175, LOC107426176, LOC107426178, LOC107426179, LOC107426180, LOC107426182, LOC107426183, LOC107426184, LOC107426189, LOC107426195, LOC107426198, LOC107426199, LOC107426200,
LOC107426208, LOC107426210, LOC107426212, LOC107426218, LOC107426220, LOC107426224, LOC107426228, LOC107426231, LOC107426234, LOC107426240, LOC107426242, LOC107426245, LOC107426246, LOC107426249, LOC107426252, LOC107426269, LOC107426270, LOC107426273, LOC107426275, LOC107426276, LOC107426282, LOC107426284, LOC107426287, LOC107426291, LOC107426295,
LOC107426303, LOC107426306, LOC107426315, LOC107426316, LOC107426322, LOC107426327, LOC107426331, LOC107426336, LOC107426342, LOC107426344, LOC107426348, LOC107426351, LOC107426360, LOC107426369, LOC107426375, LOC107426383, LOC107426384, LOC107426394, LOC107426405, LOC107426414, LOC107426419, LOC107426420, LOC107426428, LOC107426430, LOC107426438,
LOC107426444, LOC107426445, LOC107426446, LOC107426448, LOC107426456, LOC107426457, LOC107426458, LOC107426460, LOC107426461, LOC107426466, LOC107426468, LOC107426471, LOC107426472, LOC107426473, LOC107426475, LOC107426479, LOC107426485, LOC107426487, LOC107426488, LOC107426489, LOC107426490, LOC107426493, LOC107426514, LOC107426515, LOC107426518,
LOC107426530, LOC107426532, LOC107426540, LOC107426541, LOC107426543, LOC107426546, LOC107426556, LOC107426568, LOC107426569, LOC107426570, LOC107426578, LOC107426590, LOC107426593, LOC107426604, LOC107426611, LOC107426614, LOC107426616, LOC107426618, LOC107426624, LOC107426631, LOC107426634, LOC107426635, LOC107426637, LOC107426650, LOC107426652,
LOC107426654, LOC107426663, LOC107426666, LOC107426668, LOC107426673, LOC107426678, LOC107426680, LOC107426682, LOC107426694, LOC107426698, LOC107426701, LOC107426704, LOC107426708, LOC107426711, LOC107426716, LOC107426721, LOC107426724, LOC107426733, LOC107426734, LOC107426735, LOC107426737, LOC107426738, LOC107426746, LOC107426751, LOC107426752,
LOC107426759, LOC107426760, LOC107426773, LOC107426780, LOC107426786, LOC107426788, LOC107426790, LOC107426792, LOC107426794, LOC107426797, LOC107426801, LOC107426803, LOC107426807, LOC107426810, LOC107426814, LOC107426817, LOC107426822, LOC107426830, LOC107426832, LOC107426837, LOC107426838, LOC107426841, LOC107426848, LOC107426858, LOC107426863,
LOC107426864, LOC107426869, LOC107426876, LOC107426881, LOC107426885, LOC107426887, LOC107426889, LOC107426891, LOC107426893, LOC107426902, LOC107426908, LOC107426915, LOC107426916, LOC107426921, LOC107426922, LOC107426923, LOC107426925, LOC107426929, LOC107426938, LOC107426942, LOC107426944, LOC107426946, LOC107426949, LOC107426951, LOC107426955,
LOC107426959, LOC107426971, LOC107426976, LOC107426977, LOC107426983, LOC107426985, LOC107426988, LOC107426989, LOC107426990, LOC107427000, LOC107427001, LOC107427014, LOC107427016, LOC107427018, LOC107427023, LOC107427025, LOC107427028, LOC107427034, LOC107427043, LOC107427048, LOC107427051, LOC107427052, LOC107427054, LOC107427058, LOC107427060,
LOC107427061, LOC107427063, LOC107427067, LOC107427069, LOC107427070, LOC107427081, LOC107427094, LOC107427097, LOC107427098, LOC107427101, LOC107427102, LOC107427103, LOC107427104, LOC107427107, LOC107427109, LOC107427117, LOC107427121, LOC107427124, LOC107427130, LOC107427132, LOC107427133, LOC107427134, LOC107427140, LOC107427152, LOC107427156,
LOC107427158, LOC107427160, LOC107427161, LOC107427164, LOC107427167, LOC107427168, LOC107427171, LOC107427174, LOC107427177, LOC107427182, LOC107427184, LOC107427185, LOC107427186, LOC107427190, LOC107427194, LOC107427196, LOC107427201, LOC107427202, LOC107427203, LOC107427210, LOC107427211, LOC107427215, LOC107427216, LOC107427221, LOC107427222,
LOC107427224, LOC107427229, LOC107427246, LOC107427248, LOC107427251, LOC107427254, LOC107427255, LOC107427259, LOC107427263, LOC107427265, LOC107427266, LOC107427268, LOC107427272, LOC107427276, LOC107427281, LOC107427286, LOC107427287, LOC107427290, LOC107427291, LOC107427294, LOC107427302, LOC107427310, LOC107427314, LOC107427315, LOC107427318,
LOC107427319, LOC107427321, LOC107427330, LOC107427333, LOC107427337, LOC107427338, LOC107427342, LOC107427343, LOC107427356, LOC107427372, LOC107427380, LOC107427383, LOC107427384, LOC107427389, LOC107427391, LOC107427392, LOC107427394, LOC107427395, LOC107427409, LOC107427415, LOC107427432, LOC107427439, LOC107427443, LOC107427448, LOC107427460,
LOC107427462, LOC107427464, LOC107427465, LOC107427471, LOC107427473, LOC107427480, LOC107427481, LOC107427483, LOC107427484, LOC107427493, LOC107427495, LOC107427496, LOC107427498, LOC107427504, LOC107427508, LOC107427509, LOC107427516, LOC107427517, LOC107427531, LOC107427537, LOC107427541, LOC107427544, LOC107427548, LOC107427549, LOC107427555,
LOC107427558, LOC107427561, LOC107427562, LOC107427564, LOC107427566, LOC107427575, LOC107427581, LOC107427592, LOC107427595, LOC107427596, LOC107427615, LOC107427616, LOC107427623, LOC107427627, LOC107427630, LOC107427634, LOC107427638, LOC107427651, LOC107427654, LOC107427664, LOC107427665, LOC107427669, LOC107427675, LOC107427686, LOC107427693,
LOC107427696, LOC107427699, LOC107427701, LOC107427702, LOC107427703, LOC107427707, LOC107427714, LOC107427717, LOC107427720, LOC107427722, LOC107427728, LOC107427732, LOC107427734, LOC107427750, LOC107427751, LOC107427757, LOC107427759, LOC107427761, LOC107427762, LOC107427773, LOC107427777, LOC107427778, LOC107427783, LOC107427784, LOC107427786,
LOC107427794, LOC107427795, LOC107427796, LOC107427797, LOC107427803, LOC107427807, LOC107427808, LOC107427809, LOC107427823, LOC107427824, LOC107427826, LOC107427827, LOC107427828, LOC107427837, LOC107427840, LOC107427847, LOC107427848, LOC107427852, LOC107427853, LOC107427854, LOC107427858, LOC107427863, LOC107427865, LOC107427867, LOC107427870,
LOC107427871, LOC107427872, LOC107427874, LOC107427878, LOC107427879, LOC107427882, LOC107427884, LOC107427885, LOC107427887, LOC107427888, LOC107427892, LOC107427897, LOC107427903, LOC107427904, LOC107427911, LOC107427912, LOC107427916, LOC107427917, LOC107427920, LOC107427921, LOC107427933, LOC107427939, LOC107427940, LOC107427941, LOC107427942,
LOC107427949, LOC107427951, LOC107427952, LOC107427957, LOC107427960, LOC107427969, LOC107427970, LOC107427971, LOC107427976, LOC107427978, LOC107427982, LOC107427985, LOC107427988, LOC107427989, LOC107427990, LOC107427996, LOC107427998, LOC107427999, LOC107428001, LOC107428003, LOC107428006, LOC107428008, LOC107428014, LOC107428020, LOC107428022,
LOC107428023, LOC107428025, LOC107428026, LOC107428027, LOC107428031, LOC107428034, LOC107428036, LOC107428039, LOC107428053, LOC107428055, LOC107428060, LOC107428070, LOC107428072, LOC107428073, LOC107428082, LOC107428091, LOC107428095, LOC107428098, LOC107428099, LOC107428100, LOC107428101, LOC107428102, LOC107428106, LOC107428107, LOC107428108,
LOC107428110, LOC107428111, LOC107428112, LOC107428118, LOC107428119, LOC107428124, LOC107428125, LOC107428126, LOC107428129, LOC107428130, LOC107428132, LOC107428133, LOC107428137, LOC107428139, LOC107428142, LOC107428149, LOC107428153, LOC107428157, LOC107428170, LOC107428172, LOC107428179, LOC107428182, LOC107428183, LOC107428188, LOC107428192,
LOC107428195, LOC107428198, LOC107428205, LOC107428210, LOC107428214, LOC107428222, LOC107428232, LOC107428238, LOC107428241, LOC107428253, LOC107428258, LOC107428259, LOC107428264, LOC107428265, LOC107428271, LOC107428272, LOC107428273, LOC107428274, LOC107428278, LOC107428287, LOC107428288, LOC107428292, LOC107428300, LOC107428302, LOC107428303
